# Benzoate degradation - Aliarcobacter cryaerophilus
KEGG pathway acre00362
Organism: Aliarcobacter cryaerophilus (Prokaryotes > Bacteria > Campylobacterota > Aliarcobacter)
Genes are placed on KEGG's reference pathway by orthology. The organism may not use every step.
Class: Metabolism > Xenobiotics biodegradation and metabolism

[Reactions]
* 4-Hydroxy-2-oxopentanoate => Acetaldehyde + Pyruvate. Acetaldehyde + Pyruvate <=> 4-Hydroxy-2-oxopentanoate (R00750, EC 4.1.3.39). Catalysed by 4-hydroxy 2-oxovalerate aldolase: ACRYA_0716.
* 2-Hydroxymuconate <=> gamma-Oxalocrotonate (R03966, EC 5.3.2.6). Catalysed by 4-oxalocrotonate tautomerase: ACRYA_1067.
